# Vitamin B6 metabolism - Thermoclostridium stercorarium subsp. stercorarium DSM 8532
KEGG pathway csd00750
Organism: Thermoclostridium stercorarium subsp. stercorarium DSM 8532 (Prokaryotes > Bacteria > Clostridia > Thermoclostridium)
Projected from a reference pathway through KEGG orthologs, so not all of it need apply to this organism.
Class: Metabolism > Metabolism of cofactors and vitamins

Reactions:
2-Oxo-3-hydroxy-4-phosphobutanoate <=> O-Phospho-4-hydroxy-L-threonine. O-Phospho-4-hydroxy-L-threonine + 2-Oxoglutarate <=> 2-Oxo-3-hydroxy-4-phosphobutanoate + L-Glutamate (R05085, EC 2.6.1.52). Catalysed by phosphoserine aminotransferase: Clst_0483.
O-Phospho-4-hydroxy-L-threonine => 4-Hydroxy-L-threonine. O-Phospho-4-hydroxy-L-threonine + H2O <=> 4-Hydroxy-L-threonine + Orthophosphate (R05086, EC 4.2.3.1). Catalysed by threonine synthase: Clst_1367.

Compounds on the reference map, across all species:
Pyridoxal phosphate; L-Glutamine; D-Ribose 5-phosphate; D-Glyceraldehyde 3-phosphate; Succinate semialdehyde; Pyridoxal; Glycolaldehyde; D-Erythrose 4-phosphate; Pyridoxine; Pyridoxamine; Pyridoxine phosphate; Pyridoxamine phosphate; 4-Pyridoxate; 4-Pyridoxolactone; 2-(Acetamidomethylene)succinate; 3-Hydroxy-2-methylpyridine-5-carboxylate; 4-Phospho-D-erythronate; 2-(Hydroxymethyl)-4-oxobutanoate; 3-Hydroxy-2-methylpyridine-4,5-dicarboxylate; 2-(Hydroxymethyl)-3-(acetamidomethylene)succinate; 3-Hydroxy-4-hydroxymethyl-2-methylpyridine-5-carboxylate; 2-Methyl-3-hydroxy-5-formylpyridine-4-carboxylate; Isopyridoxal; 5-Pyridoxolactone; 2-Oxo-3-hydroxy-4-phosphobutanoate; O-Phospho-4-hydroxy-L-threonine; 4-Hydroxy-L-threonine; 2-Amino-3-oxo-4-phosphonooxybutyrate; 3-Amino-2-oxopropyl phosphate

Related pathways:
Glycolysis / Gluconeogenesis; Pentose phosphate pathway; Glyoxylate and dicarboxylate metabolism; Butanoate metabolism; Thiamine metabolism
